Toll-like receptor 5 (Tlr5, UniProt Q9JLF7)

Organism: Mus musculus

Function:
Participates in the innate immune response to microbial agents. Mediates detection of bacterial flagellins. Acts via MYD88 and TRAF6, leading to NF-kappa-B activation, cytokine secretion and the inflammatory response (By similarity).

Regulation:
Flagellin activates (+) Toll-like receptor 5
Toll-like receptor 5 activates (+) MYD88,IRAK (myddosome)